S-adenosyl-L-methionine biosynthesis in Leeia aquatica

Class: Amino-acid biosynthesis. Proteins placed by automatic annotation (unreviewed entries).

Sub-pathway: S-adenosyl-L-methionine from L-methionine
Step 1 of 1: methionine adenosyltransferase (EC 2.5.1.6). Genes: metK (HF682_15350, A0A847SKU5)
  L-methionine + ATP + H2O = S-adenosyl-L-methionine + phosphate + diphosphate [RHEA:21080]
